Lipopolysaccharide biosynthesis in Flavobacterium kingsejongi

Class: Bacterial outer membrane biogenesis. Proteins placed by automatic annotation (unreviewed entries).

Member: 3-deoxy-8-phosphooctulonate synthase (EC 2.5.1.55). Genes: FK004_16590 (A0A2S1LSM5)
  D-arabinose 5-phosphate + phosphoenolpyruvate + H2O = 3-deoxy-alpha-D-manno-2-octulosonate-8-phosphate + phosphate [RHEA:14053]
